Protein biosynthesis > ribosome biogenesis > rRNA biosynthesis
Setaria italica, MapMan bin assignment (PLAZA 5.0)

Identifier: 17.1.1
Parent bin: Protein biosynthesis > ribosome biogenesis
Child terms with annotated genes: Protein biosynthesis > ribosome biogenesis > rRNA biosynthesis > rRNA transcription (5); Protein biosynthesis > ribosome biogenesis > rRNA biosynthesis > post-transcriptional rRNA modification (19); Protein biosynthesis > ribosome biogenesis > rRNA biosynthesis > rRNA processing factor (APUM23) (1); Protein biosynthesis > ribosome biogenesis > rRNA biosynthesis > rRNA processing factor (IRP1) (3); Protein biosynthesis > ribosome biogenesis > rRNA biosynthesis > rRNA processing factor (RRP1) (1); Protein biosynthesis > ribosome biogenesis > rRNA biosynthesis > RNA helicase (ROK1) (1); Protein biosynthesis > ribosome biogenesis > rRNA biosynthesis > RNA endonuclease (FCF1) (1); Protein biosynthesis > ribosome biogenesis > rRNA biosynthesis > ITS1 rRNA removal (3); Protein biosynthesis > ribosome biogenesis > rRNA biosynthesis > ITS2 rRNA removal (4)

Protein biosynthesis > ribosome biogenesis > rRNA biosynthesis > rRNA transcription (5):
Seita.9G227300, Seita.2G228800, Seita.6G180300, Seita.6G035600, Seita.2G011900

Protein biosynthesis > ribosome biogenesis > rRNA biosynthesis > post-transcriptional rRNA modification (19):
Seita.1G236300, Seita.8G161700, Seita.9G057400, Seita.1G356100, Seita.9G536900, Seita.9G403000, Seita.9G473700, Seita.3G187700, Seita.9G404700, Seita.5G057000, Seita.9G404600, Seita.5G357000, Seita.1G370900, Seita.1G066700, Seita.2G404800, Seita.2G327300, Seita.2G421200, Seita.1G106900, Seita.1G066600

Protein biosynthesis > ribosome biogenesis > rRNA biosynthesis > rRNA processing factor (APUM23) (1):
- Seita.1G320000

Protein biosynthesis > ribosome biogenesis > rRNA biosynthesis > rRNA processing factor (IRP1) (3):
Seita.6G219900, Seita.7G066000, Seita.7G128000

Protein biosynthesis > ribosome biogenesis > rRNA biosynthesis > rRNA processing factor (RRP1) (1):
- Seita.3G023700

Protein biosynthesis > ribosome biogenesis > rRNA biosynthesis > RNA helicase (ROK1) (1):
Seita.2G413900

Protein biosynthesis > ribosome biogenesis > rRNA biosynthesis > RNA endonuclease (FCF1) (1):
- Seita.4G066800

Protein biosynthesis > ribosome biogenesis > rRNA biosynthesis > ITS1 rRNA removal (3):
- Seita.1G116900
- Seita.1G215000
- Seita.3G086100

Protein biosynthesis > ribosome biogenesis > rRNA biosynthesis > ITS2 rRNA removal (4):
- Seita.5G032400
- Seita.5G131200
- Seita.5G353500
- Seita.9G025100
